ErbB signaling pathway - Strix uralensis (Ural owl)
KEGG pathway sura04012
Organism: Strix uralensis (Ural owl) (Eukaryotes > Animals > Birds > Strigiformes)
Genes are placed on KEGG's reference pathway by orthology. The organism may not use every step.
Only part of this genome's gene assignments is listed here.
Class: Environmental Information Processing > Signal transduction

Interactions and regulation (reference wiring, genes placed by orthology)
Key: -> activation, -| inhibition, => induced expression, =| repressed expression, --- binding, -+- dissociation, ..> indirect effect, -/- lost interaction, ... state change.
EGF -> EGFR
EGFR -> PLCG1/PLCG2/141952100 [PLCG1]; 141953455 [STAT5B]; CRKL/CRK; SHC1 group (SHC1, SHC2, SHC3, SHC4) (phosphorylation)
EGFR -> SRC; GRB2
PLCG1/PLCG2/141952100 [PLCG1] is linked to CAMK2D/CAMK2G/CAMK2A via D-myo-Inositol 1,4,5-trisphosphate
PLCG1/PLCG2/141952100 [PLCG1] is linked to PRKCA/PRKCB via Diacylglycerol
SRC -> PTK2 (phosphorylation)
CRKL/CRK -> ABL1/ABL2
SHC1 group -> GRB2
GRB2 -> SOS1/SOS2
SOS1/SOS2 -> HRAS/KRAS/NRAS
HRAS/KRAS/NRAS -> BRAF/RAF1
BRAF/RAF1 -> MAP2K1/MAP2K2 (phosphorylation)
MAP2K1/MAP2K2 -> MAPK1 (phosphorylation)
MAPK1 -> MYC (phosphorylation)
GRB2 -> GAB1
GAB1 -> PIK3CB group (PIK3CB, PIK3CA, PIK3CD, PIK3R2, PIK3R1, PIK3R3)
PIK3CB group is linked to AKT2/AKT3/AKT1 via Phosphatidylinositol-3,4,5-trisphosphate
AKT2/AKT3/AKT1 -> MTOR (phosphorylation)
AKT2/AKT3/AKT1 -| GSK3B; CDKN1B (phosphorylation)
MTOR -> RPS6KB2/RPS6KB1 (phosphorylation)
MTOR -| EIF4EBP1 (phosphorylation)
EGFR -> PLCG1/PLCG2/141952100 [PLCG1]; CBL; 141953455 [STAT5B]; CRKL/CRK (phosphorylation)
EGFR -> SRC; GRB2
AREG -> EGFR
HBEGF -> EGFR; ERBB4
ERBB4 -> SHC1 group (phosphorylation)
ERBB4 -> GRB2; PIK3CB group
ERBB4 -> 141953455 [STAT5B] (phosphorylation)
EREG -> EGFR; ERBB4
ERBB2 -> SHC1 group (phosphorylation)
ERBB2 -> GRB2
PAK2 group (PAK2, PAK3, PAK5, PAK6) ..> MAP2K4/MAP2K7
MAP2K4/MAP2K7 -> MAPK10/MAPK8/MAPK9 (phosphorylation)
MAPK10/MAPK8/MAPK9 -> JUN (phosphorylation)
NRG2 -> ERBB3; ERBB4
ERBB3 -> PIK3CB group
the complex of ERBB3 + ERBB2 -> SHC1 group (phosphorylation)
the complex of ERBB3 + ERBB2 -> GRB2
NRG3 -> ERBB4
NRG4 -> ERBB4
the complex of ERBB4 + ERBB2 -> SHC1 group (phosphorylation)
the complex of ERBB4 + ERBB2 -> GRB2; PIK3CB group

Genes
PIK3CB (141947072): phosphatidylinositol-4,5-bisphosphate 3-kinase catalytic subunit alpha/beta/delta [K00922; EC 2.7.1.153]
PIK3CA (141947428): phosphatidylinositol-4,5-bisphosphate 3-kinase catalytic subunit alpha/beta/delta [K00922; EC 2.7.1.153]
PIK3CD (141954059): phosphatidylinositol-4,5-bisphosphate 3-kinase catalytic subunit alpha/beta/delta [K00922; EC 2.7.1.153]
PLCG1 (141951650): phosphatidylinositol phospholipase C, gamma-1 [K01116; EC 3.1.4.11]
141952100: phosphatidylinositol phospholipase C, gamma-1 [K01116; EC 3.1.4.11]
PIK3R2 (141935220): phosphoinositide-3-kinase regulatory subunit alpha/beta/delta [K02649]
PIK3R1 (141938363): phosphoinositide-3-kinase regulatory subunit alpha/beta/delta [K02649]
PIK3R3 (141946419): phosphoinositide-3-kinase regulatory subunit alpha/beta/delta [K02649]
PRKCA (141952176): classical protein kinase C alpha type [K02677; EC 2.7.11.13]
HRAS (141950234): GTPase HRas [K02833]
GSK3B (141936422): glycogen synthase kinase 3 beta [K03083; EC 2.7.11.26]
SOS1 (141941445): son of sevenless [K03099]
SOS2 (141943609): son of sevenless [K03099]
EGF (141942860): epidermal growth factor [K04357]
EGFR (141953266): epidermal growth factor receptor [K04361; EC 2.7.10.1]
GRB2 (141952162): growth factor receptor-bound protein 2 [K04364]
BRAF (141944718): B-Raf proto-oncogene serine/threonine-protein kinase [K04365; EC 2.7.11.1]
RAF1 (141947955): RAF proto-oncogene serine/threonine-protein kinase [K04366; EC 2.7.11.1]
MAP2K1 (141948127): mitogen-activated protein kinase kinase 1 [K04368; EC 2.7.12.2]
MAP2K2 (141935466): mitogen-activated protein kinase kinase 2 [K04369; EC 2.7.12.2]
MAPK1 (141951439): mitogen-activated protein kinase 1/3 [K04371; EC 2.7.11.24]
MYC (141951523): Myc proto-oncogene protein [K04377]
PAK2 (141947165): p21-activated kinase 2 [K04410; EC 2.7.11.1]
MAP2K4 (141952376): mitogen-activated protein kinase kinase 4 [K04430; EC 2.7.12.2]
MAP2K7 (141937200): mitogen-activated protein kinase kinase 7 [K04431; EC 2.7.12.2]
CRKL (141951080): C-crk adapter molecule crk [K04438]
CRK (141952804): C-crk adapter molecule crk [K04438]
MAPK10 (141943059): mitogen-activated protein kinase 8/9/10 (c-Jun N-terminal kinase) [K04440; EC 2.7.11.24]
MAPK8 (141945930): mitogen-activated protein kinase 8/9/10 (c-Jun N-terminal kinase) [K04440; EC 2.7.11.24]
MAPK9 (141949913): mitogen-activated protein kinase 8/9/10 (c-Jun N-terminal kinase) [K04440; EC 2.7.11.24]
JUN (141946329): transcription factor AP-1 [K04448]
AKT2 (141935972): RAC serine/threonine-protein kinase [K04456; EC 2.7.11.1]
AKT3 (141941098): RAC serine/threonine-protein kinase [K04456; EC 2.7.11.1]
AKT1 (141943503): RAC serine/threonine-protein kinase [K04456; EC 2.7.11.1]
CAMK2D (141942935): calcium/calmodulin-dependent protein kinase (CaM kinase) II [K04515; EC 2.7.11.17]
CAMK2G (141945867): calcium/calmodulin-dependent protein kinase (CaM kinase) II [K04515; EC 2.7.11.17]
CAMK2A (141949587): calcium/calmodulin-dependent protein kinase (CaM kinase) II [K04515; EC 2.7.11.17]
RPS6KB2 (141950497): ribosomal protein S6 kinase beta [K04688; EC 2.7.11.1]
RPS6KB1 (141952684): ribosomal protein S6 kinase beta [K04688; EC 2.7.11.1]
CBL (141935206): E3 ubiquitin-protein ligase CBL [K04707; EC 2.3.2.27]
ERBB2 (141953445): receptor tyrosine-protein kinase erbB-2 [K05083; EC 2.7.10.1]
ERBB3 (141936604): receptor tyrosine-protein kinase erbB-3 [K05084; EC 2.7.10.1]
ERBB4 (141945088): receptor tyrosine-protein kinase erbB-4 [K05085; EC 2.7.10.1]
NRG2 (141949944): neuregulin 2 [K05456]
NRG3 (141945821): neuregulin 3 [K05457]
NRG4 (141948326): neuregulin 4 [K05458]
SRC (141951900): tyrosine-protein kinase Src [K05704; EC 2.7.10.2]
PTK2 (141951925): focal adhesion kinase 1 [K05725; EC 2.7.10.2]
PAK3 (141949268): p21-activated kinase 3 [K05733; EC 2.7.11.1]
PAK6 (141950282): p21-activated kinase 6 [K05735; EC 2.7.11.1]
PAK5 (141941537): p21-activated kinase 5 [K05736; EC 2.7.11.1]
PLCG2 (141948618): phosphatidylinositol phospholipase C, gamma-2 [K05859; EC 3.1.4.11]
SHC1 (141936501): SHC-transforming protein 1 [K06279]
ABL1 (141953188): abelson tyrosine-protein kinase 1 [K06619; EC 2.7.10.2]
CDKN1B (141944838): cyclin-dependent kinase inhibitor 1B [K06624]
MTOR (141953755): serine/threonine-protein kinase mTOR [K07203; EC 2.7.11.1]
EIF4EBP1 (141935696): eukaryotic translation initiation factor 4E binding protein 1 [K07205]
KRAS (141944589): GTPase KRas [K07827]
NRAS (141954378): GTPase NRas [K07828]
HBEGF (141949826): heparin-binding EGF-like growth factor [K08523]
ABL2 (141946724): abelson tyrosine-protein kinase 2 [K08887; EC 2.7.10.2]
GAB1 (141943003): GRB2-associated-binding protein 1 [K09593]
AREG (141942181): amphiregulin [K09782]
EREG (141942893): epiregulin [K09784]
141953455: signal transducer and activator of transcription 5B [K11224]
SHC2 (141935394): SHC-transforming protein 2 [K17447]
SHC3 (141938042): SHC-transforming protein 3 [K17448]
SHC4 (141948101): SHC-transforming protein 4 [K17449]
PRKCB (141950709): classical protein kinase C beta type [K19662; EC 2.7.11.13]
